Pathway: Tryptophan metabolism - Chloracidobacterium thermophilum
KEGG pathway ctm00380
Organism: Chloracidobacterium thermophilum (Prokaryotes > Bacteria > Acidobacteriota > Chloracidobacterium)
The steps and any description are KEGG's general ones. This genome's genes are matched to them by orthology.
Class: Metabolism > Amino acid metabolism

Tryptophan metabolism, tryptophan => kynurenine => 2-aminomuconate (module M00038, complete in this genome)
Step 1: L-Tryptophan => L-Formylkynurenine. L-Tryptophan + Oxygen <=> L-Formylkynurenine (R00678, EC 1.13.11.11). Catalysed by tryptophan 2,3-dioxygenase: Cabther_B0681.
Step 2: L-Formylkynurenine => L-Kynurenine. L-Formylkynurenine + H2O <=> Formate + L-Kynurenine (R01959, EC 3.5.1.9). Catalysed by arylformamidase: Cabther_A0610.
Step 3: L-Kynurenine => 3-Hydroxy-L-kynurenine. L-Kynurenine + Oxygen + NADPH + H+ <=> 3-Hydroxy-L-kynurenine + NADP+ + H2O (R01960, EC 1.14.13.9). Catalysed by kynurenine 3-monooxygenase: Cabther_A2100.
Step 4: 3-Hydroxy-L-kynurenine => 3-Hydroxyanthranilate. 3-Hydroxy-L-kynurenine + H2O <=> 3-Hydroxyanthranilate + L-Alanine (R02668, EC 3.7.1.3). Catalysed by kynureninase: Cabther_A0676.
Step 5: 3-Hydroxyanthranilate => 2-Amino-3-carboxymuconate semialdehyde. 3-Hydroxyanthranilate + Oxygen <=> 2-Amino-3-carboxymuconate semialdehyde (R02665, EC 1.13.11.6). Catalysed by 3-hydroxyanthranilate 3,4-dioxygenase: Cabther_A1397.
Step 6: 2-Amino-3-carboxymuconate semialdehyde => 2-Aminomuconate semialdehyde. 2-Amino-3-carboxymuconate semialdehyde <=> 2-Aminomuconate semialdehyde + CO2 (R04323, EC 4.1.1.45). Catalysed by aminocarboxymuconate-semialdehyde decarboxylase: Cabther_A0087.
Step 7: 2-Aminomuconate semialdehyde => 2-Aminomuconate. 2-Aminomuconate semialdehyde + NAD+ + H2O <=> 2-Aminomuconate + H+ + NADH (R03889, EC 1.2.1.32). Catalysed by aminomuconate-semialdehyde/2-hydroxymuconate-6-semialdehyde dehydrogenase: Cabther_A0029.

Further reactions
  3-Hydroxyanthranilate => Cinnavalininate. 2 3-Hydroxyanthranilate + 4 Oxygen <=> Cinnavalininate + 2 Superoxide + 2 Hydrogen peroxide + 2 H+ (R02670, EC 1.11.1.6). Catalysed by catalase: Cabther_A1963.
  Indole-3-acetaldehyde => Indole-3-acetate. Indole-3-acetaldehyde + NAD+ + H2O <=> Indole-3-acetate + NADH + H+ (R02678, EC 1.2.1.3). Catalysed by aldehyde dehydrogenase (NAD+): Cabther_B0254.
  L-Formylkynurenine => Formylanthranilate. L-Formylkynurenine + H2O <=> Formylanthranilate + L-Alanine (R03936, EC 3.7.1.3). Catalysed by kynureninase: Cabther_A0676.
  Formylanthranilate => Anthranilate. Formylanthranilate + H2O <=> Formate + Anthranilate (R00988, EC 3.5.1.9). Catalysed by arylformamidase: Cabther_A0610.
  L-Kynurenine => Anthranilate. L-Kynurenine + H2O <=> Anthranilate + L-Alanine (R00987, EC 3.7.1.3). Catalysed by kynureninase: Cabther_A0676.
  2-Oxoadipate => Glutaryl-CoA. 2-Oxoadipate + CoA + NAD+ <=> Glutaryl-CoA + CO2 + NADH + H+ (R01933, EC 1.2.1.-). Catalysed by dihydrolipoyl dehydrogenase: Cabther_A2232.
  Glutaryl-CoA => Crotonoyl-CoA. Glutaryl-CoA + Electron-transferring flavoprotein <=> Crotonoyl-CoA + Reduced electron-transferring flavoprotein + CO2 (R02488, EC 1.3.8.6). Catalysed by glutaryl-CoA dehydrogenase: Cabther_A1054.
  Crotonoyl-CoA => (S)-3-Hydroxybutanoyl-CoA. (S)-3-Hydroxybutanoyl-CoA <=> Crotonoyl-CoA + H2O (R03026, EC 4.2.1.17). Catalysed by 3-hydroxyacyl-CoA dehydrogenase / enoyl-CoA hydratase / 3-hydroxybutyryl-CoA epimerase: Cabther_B0570.
  (S)-3-Hydroxybutanoyl-CoA => Acetoacetyl-CoA. (S)-3-Hydroxybutanoyl-CoA + NAD+ <=> Acetoacetyl-CoA + NADH + H+ (R01975, EC 1.1.1.35). Catalysed by 3-hydroxyacyl-CoA dehydrogenase / enoyl-CoA hydratase / 3-hydroxybutyryl-CoA epimerase: Cabther_B0570.
  Acetoacetyl-CoA => Acetyl-CoA. 2 Acetyl-CoA <=> CoA + Acetoacetyl-CoA (R00238, EC 2.3.1.9). Catalysed by acetyl-CoA C-acetyltransferase: Cabther_B0569, Cabther_A1856.
  2-Aminomuconate => gamma-Oxalocrotonate. 2-Aminomuconate + H2O <=> gamma-Oxalocrotonate + Ammonia (R03887, EC 3.5.99.5). Catalysed by 2-aminomuconate deaminase: Cabther_A0369.
  5-Hydroxy-N-formylkynurenine => 5-Hydroxykynurenine. 5-Hydroxy-N-formylkynurenine + H2O <=> 5-Hydroxykynurenine + Formate (R04911, EC 3.5.1.9). Catalysed by arylformamidase: Cabther_A0610.
  5-Hydroxyindoleacetaldehyde => 5-Hydroxyindoleacetate. 5-Hydroxyindoleacetaldehyde + NAD+ + H2O <=> 5-Hydroxyindoleacetate + H+ + NADH (R04903, EC 1.2.1.3). Catalysed by aldehyde dehydrogenase (NAD+): Cabther_B0254.

Modules complete in this genome
  Tryptophan metabolism, tryptophan => kynurenine => 2-aminomuconate (M00038)
  NAD biosynthesis, tryptophan => quinolinate => NAD (M00912)
